FMN biosynthesis in Corallococcus exiguus

Class: Cofactor biosynthesis. Proteins placed by automatic annotation (unreviewed entries).

Sub-pathway: FMN from riboflavin (ATP route)
Step 1 of 1: riboflavin kinase (EC 2.7.1.26); FAD synthase (EC 2.7.7.2). Genes: GTZ93_13150 (A0A7Y1S9P1)
  riboflavin + ATP = FMN + ADP + H(+) [RHEA:14357]
  FMN + ATP + H(+) = FAD + diphosphate [RHEA:17237]
